A KEGG organism pathway
Organism: Nissabacter sp. SGAir0207 (Prokaryotes > Bacteria > Enterobacteria > Nissabacter)
Derived from the reference map by orthology, which does not show that the pathway is active here.

[Reaction sequence 1]
1) Sulfate <=> Adenylyl sulfate. ATP + Sulfate <=> Diphosphate + Adenylyl sulfate (R00529, EC 2.7.7.4). Catalysed by sulfate adenylyltransferase subunit 1: C1N62_13845; sulfate adenylyltransferase subunit 2: C1N62_13850.
2) Adenylyl sulfate => 3'-Phosphoadenylyl sulfate. ATP + Adenylyl sulfate <=> ADP + 3'-Phosphoadenylyl sulfate (R00509, EC 2.7.1.25). Catalysed by adenylylsulfate kinase: cysC (C1N62_13840).
3) 3'-Phosphoadenylyl sulfate => Sulfite. Thioredoxin + 3'-Phosphoadenylyl sulfate <=> Thioredoxin disulfide + Sulfite + Adenosine 3',5'-bisphosphate (R02021, EC 1.8.4.8). Catalysed by phosphoadenosine phosphosulfate reductase: C1N62_13865.
4) Sulfite <=> Hydrogen sulfide. Hydrogen sulfide + 3 NADP+ + 3 H2O <=> Sulfite + 3 NADPH + 3 H+ (R00858, EC 1.8.1.2). Catalysed by sulfite reductase (NADPH) flavoprotein alpha-component: cysJ (C1N62_13875); sulfite reductase (NADPH) hemoprotein beta-component: C1N62_13870.

[Reaction sequence 2]
1) L-Serine => O-Acetyl-L-serine. L-Serine + Acetyl-CoA <=> O-Acetyl-L-serine + CoA (R00586, EC 2.3.1.30). Catalysed by serine O-acetyltransferase: C1N62_16955.
2) O-Acetyl-L-serine + Hydrogen sulfide => L-Cysteine. O-Acetyl-L-serine + Hydrogen sulfide <=> L-Cysteine + Acetate (R00897, EC 2.5.1.47). Catalysed by cysteine synthase: C1N62_12745, cysK (C1N62_04470).

[Further reactions]
3'-Phosphoadenylyl sulfate => Adenylyl sulfate. 3'-Phosphoadenylyl sulfate + H2O <=> Adenylyl sulfate + Orthophosphate (R00508, EC 3.1.3.7). Catalysed by 3'(2'), 5'-bisphosphate nucleotidase: C1N62_01905.
O-Succinyl-L-homoserine + Hydrogen sulfide => Succinate + L-Homocysteine. O-Succinyl-L-homoserine + Hydrogen sulfide <=> L-Homocysteine + Succinate (R01288, EC 2.5.1.48). Catalysed by cystathionine gamma-synthase: C1N62_16830.
Dimethyl sulfoxide => Dimethyl sulfide. Dimethyl sulfide + Menaquinone + H2O <=> Dimethyl sulfoxide + Menaquinol (R09501, EC 1.8.5.3). Catalysed by anaerobic dimethyl sulfoxide reductase subunit A: C1N62_10900; anaerobic dimethyl sulfoxide reductase subunit B: dmsB (C1N62_10895); anaerobic dimethyl sulfoxide reductase subunit C: C1N62_10890.
Thiosulfate => Sulfite. Thiosulfate + Cyanide ion <=> Sulfite + Thiocyanate (R01931, EC 2.8.1.1). Catalysed by thiosulfate/3-mercaptopyruvate sulfurtransferase: C1N62_13090; thiosulfate sulfurtransferase: C1N62_00850.
L-Homoserine => O-Succinyl-L-homoserine. Succinyl-CoA + L-Homoserine <=> CoA + O-Succinyl-L-homoserine (R01777, EC 2.3.1.46). Catalysed by homoserine O-acetyltransferase/O-succinyltransferase: C1N62_05555; homoserine O-succinyltransferase/O-acetyltransferase: C1N62_15890.
Alkanesulfonate => Sulfite. Alkanesulfonate + Reduced FMN + Oxygen <=> Aldehyde + FMN + Sulfite + H2O (R07210, EC 1.14.14.5). Catalysed by FMN reductase: C1N62_10690; alkanesulfonate monooxygenase: ssuD (C1N62_10700), ssuD (C1N62_19580).
Methanesulfonic acid => Sulfite. Methanesulfonic acid + Reduced FMN + Oxygen <=> FMN + Sulfite + H2O + Formaldehyde (R10206, EC 1.14.14.34, 1.14.14.5). Catalysed by FMN reductase: C1N62_10690; alkanesulfonate monooxygenase: ssuD.

[Other genes on the map]
C1N62_04410: sulfate ABC transporter substrate-binding protein [K02048]
C1N62_16925: sulfate transporter subunit [K23163]
C1N62_04415: molybdate ABC transporter permease subunit [K02046]
cysW (C1N62_04420): sulfate ABC transporter permease subunit CysW [K02047]
C1N62_04425: sulfate/thiosulfate ABC transporter ATP-binding protein CysA [K02045; EC 7.3.2.3]
C1N62_10695: aliphatic sulfonate ABC transporter substrate-binding protein [K15553]
C1N62_19620: sulfonate ABC transporter substrate-binding protein [K15553]
C1N62_10705: aliphatic sulfonate ABC transporter permease SsuC [K15554]
C1N62_10710: aliphatic sulfonates ABC transporter ATP-binding protein [K15555; EC 7.6.2.14]

Name of this pathway: Sulfur metabolism - Nissabacter sp. SGAir0207
KEGG pathway nig00920
Class: Metabolism > Energy metabolism

[Modules complete in this genome]
Cysteine biosynthesis, serine => cysteine (M00021)
Assimilatory sulfate reduction, sulfate => H2S (M00176)
